Fatty acid degradation - Corynebacterium terpenotabidum
KEGG pathway cter00071
Organism: Corynebacterium terpenotabidum (Prokaryotes > Bacteria > Actinomycetota > Corynebacterium)
Projected from a reference pathway through KEGG orthologs, so not all of it need apply to this organism.
Class: Metabolism > Lipid metabolism

beta-Oxidation (module M00087, complete in this genome):
1) Palmitoyl-CoA => trans-Hexadec-2-enoyl-CoA. Palmitoyl-CoA + FAD <=> trans-Hexadec-2-enoyl-CoA + FADH2 (R01279, EC 1.3.8.7). Catalysed by acyl-CoA dehydrogenase: A606_02030, A606_08365, A606_01615.
2) trans-Hexadec-2-enoyl-CoA <=> (S)-3-Hydroxyhexadecanoyl-CoA. (S)-3-Hydroxyhexadecanoyl-CoA <=> trans-Hexadec-2-enoyl-CoA + H2O (R04738, EC 4.2.1.17). Catalysed by enoyl-CoA hydratase: A606_02695; 3-hydroxyacyl-CoA dehydrogenase / enoyl-CoA hydratase / 3-hydroxybutyryl-CoA epimerase: A606_01190.
3) (S)-3-Hydroxyhexadecanoyl-CoA <=> 3-Oxopalmitoyl-CoA. (S)-3-Hydroxyhexadecanoyl-CoA + NAD+ <=> 3-Oxopalmitoyl-CoA + NADH + H+ (R04737, EC 1.1.1.35). Catalysed by 3-hydroxyacyl-CoA dehydrogenase / enoyl-CoA hydratase / 3-hydroxybutyryl-CoA epimerase: A606_01190.
4) 3-Oxopalmitoyl-CoA <=> Tetradecanoyl-CoA + Acetyl-CoA. Tetradecanoyl-CoA + Acetyl-CoA <=> CoA + 3-Oxopalmitoyl-CoA (R03991, EC 2.3.1.16). Catalysed by acetyl-CoA acyltransferase: A606_00490.
5) Tetradecanoyl-CoA => trans-Tetradec-2-enoyl-CoA. Tetradecanoyl-CoA + FAD <=> trans-Tetradec-2-enoyl-CoA + FADH2 (R03990, EC 1.3.8.7). Catalysed by acyl-CoA dehydrogenase: A606_02030, A606_08365, A606_01615.
6) trans-Tetradec-2-enoyl-CoA <=> (S)-3-Hydroxytetradecanoyl-CoA. (S)-3-Hydroxytetradecanoyl-CoA <=> trans-Tetradec-2-enoyl-CoA + H2O (R04740, EC 4.2.1.17). Catalysed by enoyl-CoA hydratase: A606_02695; 3-hydroxyacyl-CoA dehydrogenase / enoyl-CoA hydratase / 3-hydroxybutyryl-CoA epimerase: A606_01190.
7) (S)-3-Hydroxytetradecanoyl-CoA <=> 3-Oxotetradecanoyl-CoA. (S)-3-Hydroxytetradecanoyl-CoA + NAD+ <=> 3-Oxotetradecanoyl-CoA + NADH (R04739, EC 1.1.1.35). Catalysed by 3-hydroxyacyl-CoA dehydrogenase / enoyl-CoA hydratase / 3-hydroxybutyryl-CoA epimerase: A606_01190.
8) 3-Oxotetradecanoyl-CoA <=> Lauroyl-CoA + Acetyl-CoA. Lauroyl-CoA + Acetyl-CoA <=> CoA + 3-Oxotetradecanoyl-CoA (R03858, EC 2.3.1.16). Catalysed by acetyl-CoA acyltransferase: A606_00490.
9) Lauroyl-CoA => 2-trans-Dodecenoyl-CoA. Lauroyl-CoA + FAD <=> 2-trans-Dodecenoyl-CoA + FADH2 (R03857, EC 1.3.8.7). Catalysed by acyl-CoA dehydrogenase: A606_02030, A606_08365, A606_01615.
10) 2-trans-Dodecenoyl-CoA <=> (S)-3-Hydroxydodecanoyl-CoA. (S)-3-Hydroxydodecanoyl-CoA <=> 2-trans-Dodecenoyl-CoA + H2O (R04170, EC 4.2.1.17). Catalysed by enoyl-CoA hydratase: A606_02695; 3-hydroxyacyl-CoA dehydrogenase / enoyl-CoA hydratase / 3-hydroxybutyryl-CoA epimerase: A606_01190.
11) (S)-3-Hydroxydodecanoyl-CoA <=> 3-Oxododecanoyl-CoA. (S)-3-Hydroxydodecanoyl-CoA + NAD+ <=> 3-Oxododecanoyl-CoA + NADH + H+ (R04741, EC 1.1.1.35). Catalysed by 3-hydroxyacyl-CoA dehydrogenase / enoyl-CoA hydratase / 3-hydroxybutyryl-CoA epimerase: A606_01190.
12) 3-Oxododecanoyl-CoA <=> Decanoyl-CoA + Acetyl-CoA. Decanoyl-CoA + Acetyl-CoA <=> CoA + 3-Oxododecanoyl-CoA (R04742, EC 2.3.1.16). Catalysed by acetyl-CoA acyltransferase: A606_00490.
13) Decanoyl-CoA => trans-Dec-2-enoyl-CoA. Decanoyl-CoA + FAD <=> trans-Dec-2-enoyl-CoA + FADH2 (R04754, EC 1.3.8.7). Catalysed by acyl-CoA dehydrogenase: A606_02030, A606_08365, A606_01615.
14) trans-Dec-2-enoyl-CoA <=> (S)-Hydroxydecanoyl-CoA. (S)-Hydroxydecanoyl-CoA <=> trans-Dec-2-enoyl-CoA + H2O (R04744, EC 4.2.1.17). Catalysed by enoyl-CoA hydratase: A606_02695; 3-hydroxyacyl-CoA dehydrogenase / enoyl-CoA hydratase / 3-hydroxybutyryl-CoA epimerase: A606_01190.
15) (S)-Hydroxydecanoyl-CoA <=> 3-Oxodecanoyl-CoA. Reaction R04743. No gene is listed for this step.
16) 3-Oxodecanoyl-CoA <=> Octanoyl-CoA + Acetyl-CoA. Octanoyl-CoA + Acetyl-CoA <=> CoA + 3-Oxodecanoyl-CoA (R03778, EC 2.3.1.16). Catalysed by acetyl-CoA acyltransferase: A606_00490.
17) Octanoyl-CoA => trans-Oct-2-enoyl-CoA. Octanoyl-CoA + FAD <=> trans-Oct-2-enoyl-CoA + FADH2 (R03777, EC 1.3.8.7). Catalysed by acyl-CoA dehydrogenase: A606_02030, A606_08365, A606_01615.
18) trans-Oct-2-enoyl-CoA <=> (S)-3-Hydroxyoctanoyl-CoA. (S)-3-Hydroxyoctanoyl-CoA <=> trans-Oct-2-enoyl-CoA + H2O (R04746, EC 4.2.1.17). Catalysed by enoyl-CoA hydratase: A606_02695; 3-hydroxyacyl-CoA dehydrogenase / enoyl-CoA hydratase / 3-hydroxybutyryl-CoA epimerase: A606_01190.
19) (S)-3-Hydroxyoctanoyl-CoA <=> 3-Oxooctanoyl-CoA. (S)-3-Hydroxyoctanoyl-CoA + NAD+ <=> 3-Oxooctanoyl-CoA + NADH + H+ (R04745, EC 1.1.1.35). Catalysed by 3-hydroxyacyl-CoA dehydrogenase / enoyl-CoA hydratase / 3-hydroxybutyryl-CoA epimerase: A606_01190.
20) 3-Oxooctanoyl-CoA <=> Hexanoyl-CoA + Acetyl-CoA. Hexanoyl-CoA + Acetyl-CoA <=> CoA + 3-Oxooctanoyl-CoA (R04747, EC 2.3.1.16). Catalysed by acetyl-CoA acyltransferase: A606_00490.
21) Hexanoyl-CoA => trans-Hex-2-enoyl-CoA. Hexanoyl-CoA + FAD <=> trans-Hex-2-enoyl-CoA + FADH2 (R04751, EC 1.3.8.7). Catalysed by acyl-CoA dehydrogenase: A606_02030, A606_08365, A606_01615.
22) trans-Hex-2-enoyl-CoA <=> (S)-Hydroxyhexanoyl-CoA. (S)-Hydroxyhexanoyl-CoA <=> trans-Hex-2-enoyl-CoA + H2O (R04749, EC 4.2.1.17). Catalysed by enoyl-CoA hydratase: A606_02695; 3-hydroxyacyl-CoA dehydrogenase / enoyl-CoA hydratase / 3-hydroxybutyryl-CoA epimerase: A606_01190.
23) (S)-Hydroxyhexanoyl-CoA <=> 3-Oxohexanoyl-CoA. (S)-Hydroxyhexanoyl-CoA + NAD+ <=> 3-Oxohexanoyl-CoA + NADH + H+ (R04748, EC 1.1.1.35). Catalysed by 3-hydroxyacyl-CoA dehydrogenase / enoyl-CoA hydratase / 3-hydroxybutyryl-CoA epimerase: A606_01190.
24) 3-Oxohexanoyl-CoA <=> Butanoyl-CoA + Acetyl-CoA. Acetyl-CoA + Butanoyl-CoA <=> CoA + 3-Oxohexanoyl-CoA (R01177, EC 2.3.1.16, 2.3.1.9). Catalysed by acetyl-CoA C-acetyltransferase: A606_00490, A606_01195, A606_05010.
25) Butanoyl-CoA => Crotonoyl-CoA. Butanoyl-CoA + FAD <=> FADH2 + Crotonoyl-CoA (R01175, EC 1.3.8.7). Catalysed by acyl-CoA dehydrogenase: A606_02030, A606_08365, A606_01615.
26) Crotonoyl-CoA <=> (S)-3-Hydroxybutanoyl-CoA. (S)-3-Hydroxybutanoyl-CoA <=> Crotonoyl-CoA + H2O (R03026, EC 4.2.1.17). Catalysed by enoyl-CoA hydratase: A606_02695; 3-hydroxyacyl-CoA dehydrogenase / enoyl-CoA hydratase / 3-hydroxybutyryl-CoA epimerase: A606_01190.
27) (S)-3-Hydroxybutanoyl-CoA <=> Acetoacetyl-CoA. (S)-3-Hydroxybutanoyl-CoA + NAD+ <=> Acetoacetyl-CoA + NADH + H+ (R01975, EC 1.1.1.35). Catalysed by 3-hydroxyacyl-CoA dehydrogenase / enoyl-CoA hydratase / 3-hydroxybutyryl-CoA epimerase: A606_01190.
28) Acetoacetyl-CoA <=> Acetyl-CoA. 2 Acetyl-CoA <=> CoA + Acetoacetyl-CoA (R00238, EC 2.3.1.16, 2.3.1.9). Catalysed by acetyl-CoA C-acetyltransferase: A606_00490, A606_01195, A606_05010.

Further reactions:
* Hexadecanoic acid <=> Palmitoyl-CoA. ATP + Hexadecanoic acid + CoA <=> AMP + Palmitoyl-CoA + Diphosphate (R01280, EC 6.2.1.3). Catalysed by long-chain-fatty-acid---CoA ligase: A606_04120, A606_00965, A606_01145, A606_08150, A606_08455.
* (S)-3-Hydroxybutanoyl-CoA <=> (R)-3-Hydroxybutanoyl-CoA (R03276, EC 5.1.2.3). Catalysed by 3-hydroxyacyl-CoA dehydrogenase / enoyl-CoA hydratase / 3-hydroxybutyryl-CoA epimerase: A606_01190.
* Glutaryl-CoA => Crotonoyl-CoA. Glutaryl-CoA + FAD <=> FADH2 + Crotonoyl-CoA + CO2 (R02487, EC 1.3.8.6). Catalysed by glutaryl-CoA dehydrogenase: A606_03680, A606_01845, A606_01860.
* Primary alcohol <=> Aldehyde. Primary alcohol + NAD+ <=> Aldehyde + NADH + H+ (R00623, EC 1.1.1.1). Catalysed by alcohol dehydrogenase, propanol-preferring: A606_02720, A606_03375, A606_06975, A606_11420.
* Fatty acid => omega-Hydroxy fatty acid. Fatty acid + Oxygen + 2 Reduced rubredoxin + 2 H+ <=> omega-Hydroxy fatty acid + 2 Oxidized rubredoxin + H2O (R01347, EC 1.14.15.3). Catalysed by alkane 1-monooxygenase: A606_11475.
* Oxidized rubredoxin => Reduced rubredoxin. 2 Reduced rubredoxin + NAD+ + H+ <=> 2 Oxidized rubredoxin + NADH (R02000, EC 1.18.1.3). Catalysed by 3-phenylpropionate/trans-cinnamate dioxygenase ferredoxin reductase component: A606_11495.
* Reduced rubredoxin + Alkane => Primary alcohol + Oxidized rubredoxin. Alkane + 2 Reduced rubredoxin + Oxygen + 2 H+ <=> 2 Oxidized rubredoxin + Primary alcohol + H2O (R02281, EC 1.14.15.3). Catalysed by alkane 1-monooxygenase: A606_11475.

Modules complete in this genome:
* beta-Oxidation, acyl-CoA synthesis (M00086)
* beta-Oxidation (M00087)
